# Selenocompound metabolism - Natronorubrum daqingense
KEGG pathway hda00450
Organism: Natronorubrum daqingense (Prokaryotes > Archaea > Methanobacteriota > Natronorubrum)
Projected from a reference pathway through KEGG orthologs, so not all of it need apply to this organism.
Class: Metabolism > Metabolism of other amino acids

Reactions
- L-Selenocysteine => L-Alanine + Hydrogen selenide. L-Selenocysteine + Reduced acceptor <=> Hydrogen selenide + L-Alanine + Acceptor (R03599, EC 4.4.1.16). Catalysed by cysteine desulfurase / selenocysteine lyase: BB347_10380, BB347_12890.
- Selenohomocysteine => L-Selenomethionine. Selenohomocysteine + 5-Methyltetrahydropteroyltri-L-glutamate <=> L-Selenomethionine + Tetrahydropteroyltri-L-glutamate (R09365, EC 2.1.1.14). Catalysed by 5-methyltetrahydropteroyltriglutamate--homocysteine methyltransferase: BB347_08350, BB347_08355.
- L-Selenomethionine => Selenomethionyl-tRNA(Met). ATP + L-Selenomethionine + tRNA(Met) <=> AMP + Diphosphate + Selenomethionyl-tRNA(Met) (R04773, EC 6.1.1.10). Catalysed by methionyl-tRNA synthetase: BB347_01060.
- Selenite => Hydrogen selenide. Hydrogen selenide + 3 NADP+ + 3 H2O <=> Selenite + 3 NADPH + 5 H+ (R03596, EC 1.8.1.9). Catalysed by thioredoxin reductase (NADPH): BB347_01320, BB347_08075, BB347_15400, BB347_16635.
- Methylselenic acid => Methaneselenol. 2 NADPH + 2 H+ + Methylselenic acid <=> 2 NADP+ + 2 H2O + Methaneselenol (R09372, EC 1.8.1.9). Catalysed by thioredoxin reductase (NADPH): BB347_01320, BB347_08075, BB347_15400, BB347_16635.
